Organism: Chlorocebus sabaeus
Source: Rat Genome Database Pathway Ontology annotations
Evidence codes: ISO sequence orthology

Genes annotated directly: ISO from SMPDB (27):
CYP2J2, PTGES, ALOX15, AKR1C3, TBXAS1, CYP4F3, PRXL2B, ALOX5, CYP2U1, GGT1, PLA2G4B, LTA4H, LTC4S, CYP4F8, PTGDS, EPHX2, ALOX12, PTGS2, CYP2E1, CYP2B6, ALOX15B, LOC103218526, PTGS1, PTGIS, ALOX12B,
CYP2C8, GPX1

Pathway: sulindac pharmacodynamics pathway
The pathway of sulindac-target interaction and of the biochemical or physiological responses to drug. Sulindac is thought to interfere with prostaglandin synthesis.
Identifier: PW:0001801
Parent terms: is a sulindac drug pathway
